Organism: Faecalibacter rhinopitheci. Proteins placed by automatic annotation (unreviewed entries).

Sub-pathway: dUMP from dCTP (dUTP route)
Step 2 of 2: dUTP diphosphatase (EC 3.6.1.23). Genes: dut (IM532_05115, A0A8J7FR19)
  dUTP + H2O = dUMP + diphosphate + H(+) [RHEA:10248]

Pathway: dUMP biosynthesis (pyrimidine metabolism) in Faecalibacter rhinopitheci.
